MapMan bin: Protein modification > glycosylation > N-linked glycosylation > oligosaccharyl transferase (OST) complex > component OST3/6
Species: Tarenaya hassleriana
Database: MapMan bin assignment (PLAZA 5.0)
Identifier: 18.1.1.5.3
Parent bin: Protein modification > glycosylation > N-linked glycosylation > oligosaccharyl transferase (OST) complex

Genes assigned to this bin (2):
- THA.LOC104823520
- THA.LOC104809515
